A KEGG organism pathway
Organism: Opitutaceae bacterium TAV5 (Prokaryotes > Bacteria > Verrucomicrobiota > unclassified Opitutaceae)
Projected from a reference pathway through KEGG orthologs, so not all of it need apply to this organism.

Reaction sequence 1:
Step 1: UMP <=> UDP. ATP + UMP <=> ADP + UDP (R00158, EC 2.7.4.22). Catalysed by uridylate kinase: pyrH (OPIT5_04120).
Step 2: UDP <=> UTP. ATP + UDP <=> ADP + UTP (R00156, EC 2.7.4.6). Catalysed by nucleoside-diphosphate kinase: OPIT5_30690.
Step 3: UTP => CTP. ATP + UTP + Ammonia <=> ADP + Orthophosphate + CTP (R00571, EC 6.3.4.2). Catalysed by CTP synthase: pyrG (OPIT5_09335). Alternatively: ATP + UTP + L-Glutamine + H2O <=> ADP + Orthophosphate + CTP + L-Glutamate (R00573, EC 6.3.4.2). Catalysed by CTP synthase: pyrG.
Step 4: CTP <=> CDP. ATP + CDP <=> ADP + CTP (R00570, EC 2.7.4.6). Catalysed by nucleoside-diphosphate kinase: OPIT5_30690.

Reaction sequence 2:
Step 1: ADP => dADP. dADP + Thioredoxin disulfide + H2O <=> Thioredoxin + ADP (R02017, EC 1.17.4.1). Catalysed by ribonucleoside-diphosphate reductase alpha chain: OPIT5_13505, OPIT5_26430; ribonucleoside-diphosphate reductase beta chain: OPIT5_13510, OPIT5_26435.
Step 2: dADP => dATP. ATP + dADP <=> ADP + dATP (R01137, EC 2.7.4.6). Catalysed by nucleoside-diphosphate kinase: OPIT5_30690.
Step 3: New starting compound: GDP => dGDP. dGDP + Thioredoxin disulfide + H2O <=> GDP + Thioredoxin (R02019, EC 1.17.4.1). Catalysed by ribonucleoside-diphosphate reductase alpha chain: OPIT5_13505, OPIT5_26430; ribonucleoside-diphosphate reductase beta chain: OPIT5_13510, OPIT5_26435.
Step 4: dGDP => dGTP. ATP + dGDP <=> ADP + dGTP (R01857, EC 2.7.4.6). Catalysed by nucleoside-diphosphate kinase: OPIT5_30690.
Step 5: New starting compound: CDP => dCDP. dCDP + Thioredoxin disulfide + H2O <=> Thioredoxin + CDP (R02024, EC 1.17.4.1). Catalysed by ribonucleoside-diphosphate reductase alpha chain: OPIT5_13505, OPIT5_26430; ribonucleoside-diphosphate reductase beta chain: OPIT5_13510, OPIT5_26435.
Step 6: dCDP <=> dCTP. ATP + dCDP <=> ADP + dCTP (R02326, EC 2.7.4.6). Catalysed by nucleoside-diphosphate kinase: OPIT5_30690.
Step 7: New starting compound: UDP => dUDP. dUDP + Thioredoxin disulfide + H2O <=> Thioredoxin + UDP (R02018, EC 1.17.4.1). Catalysed by ribonucleoside-diphosphate reductase alpha chain: OPIT5_13505, OPIT5_26430; ribonucleoside-diphosphate reductase beta chain: OPIT5_13510, OPIT5_26435.
Step 8: dUDP <=> dUTP. ATP + dUDP <=> ADP + dUTP (R02331, EC 2.7.4.6). Catalysed by nucleoside-diphosphate kinase: OPIT5_30690.

Reaction sequence 3:
Step 1: L-Glutamine => Carbamoyl phosphate. 2 ATP + L-Glutamine + HCO3- + H2O <=> 2 ADP + Orthophosphate + L-Glutamate + Carbamoyl phosphate (R00575, EC 6.3.5.5). Catalysed by carbamoyl-phosphate synthase large subunit: carB (OPIT5_27165), carB (OPIT5_29825); carbamoyl-phosphate synthase small subunit: OPIT5_14790.
Step 2: Carbamoyl phosphate => N-Carbamoyl-L-aspartate. Carbamoyl phosphate + L-Aspartate <=> Orthophosphate + N-Carbamoyl-L-aspartate (R01397, EC 2.1.3.2). Catalysed by aspartate carbamoyltransferase catalytic subunit: pyrB (OPIT5_09410).
Step 3: N-Carbamoyl-L-aspartate <=> (S)-Dihydroorotate. (S)-Dihydroorotate + H2O <=> N-Carbamoyl-L-aspartate (R01993, EC 3.5.2.3). Catalysed by dihydroorotase: OPIT5_09405.
Step 4: (S)-Dihydroorotate <=> Orotate. (S)-Dihydroorotate + Quinone <=> Orotate + Hydroquinone (R01868, EC 1.3.5.2). Catalysed by dihydroorotate dehydrogenase: OPIT5_02685.
Step 5: Orotate + 5-Phospho-alpha-D-ribose 1-diphosphate <=> Orotidine 5'-phosphate. Orotidine 5'-phosphate + Diphosphate <=> Orotate + 5-Phospho-alpha-D-ribose 1-diphosphate (R01870, EC 2.4.2.10). Catalysed by orotate phosphoribosyltransferase: OPIT5_00640.
Step 6: Orotidine 5'-phosphate => UMP. Orotidine 5'-phosphate <=> UMP + CO2 (R00965, EC 4.1.1.23). Catalysed by orotidine-5'-phosphate decarboxylase: OPIT5_26150.

Reaction sequence 4 (genes listed for only part of it):
Step 1: UDP => dUDP. Reaction R02018 (OPIT5_13505, OPIT5_26430, OPIT5_13510, OPIT5_26435), as in step 7 of reaction sequence 2.
Step 2: dUDP <=> dUTP. Reaction R02331 (OPIT5_30690), as in step 8 of reaction sequence 2.
Step 3: dUTP => dUMP. Reaction R02100. No gene is listed for this step.
Step 4: dUMP => dTMP. Reaction R02101 or R06613. No gene is listed for this step.
Step 5: dTMP => dTDP. ATP + dTMP <=> ADP + dTDP (R02094, EC 2.7.4.9). Catalysed by dTMP kinase: OPIT5_02260.
Step 6: dTDP <=> dTTP. ATP + dTDP <=> ADP + dTTP (R02093, EC 2.7.4.6). Catalysed by nucleoside-diphosphate kinase: OPIT5_30690.

Further reactions:
* Uracil => UMP. UMP + Diphosphate <=> Uracil + 5-Phospho-alpha-D-ribose 1-diphosphate (R00966, EC 2.4.2.9). Catalysed by uracil phosphoribosyltransferase: OPIT5_25195; pyrimidine operon attenuation protein / uracil phosphoribosyltransferase: OPIT5_09415.
* UMP => Uridine. UMP + H2O <=> Uridine + Orthophosphate (R00963, EC 3.1.3.5). Catalysed by 5'/3'-nucleotidase: OPIT5_17005.
* Uridine <=> Uracil. Uridine + Orthophosphate <=> Uracil + alpha-D-Ribose 1-phosphate (R01876, EC 2.4.2.2). Catalysed by pyrimidine-nucleoside phosphorylase: OPIT5_25560; purine/pyrimidine-nucleoside phosphorylase: OPIT5_26045.
* dUMP => dUDP. ATP + dUMP <=> ADP + dUDP (R02098, EC 2.7.4.9). Catalysed by dTMP kinase: OPIT5_02260.
* dUMP => Deoxyuridine. dUMP + H2O <=> Deoxyuridine + Orthophosphate (R02102, EC 3.1.3.5). Catalysed by 5'/3'-nucleotidase: OPIT5_17005.
* Deoxyuridine <=> Uracil. Deoxyuridine + Orthophosphate <=> Uracil + 2-Deoxy-D-ribose 1-phosphate (R02484, EC 2.4.2.2). Catalysed by pyrimidine-nucleoside phosphorylase: OPIT5_25560.
* dTMP => Thymidine. dTMP + H2O <=> Thymidine + Orthophosphate (R01569, EC 3.1.3.5). Catalysed by 5'/3'-nucleotidase: OPIT5_17005.
* Thymidine <=> Thymine + 2-Deoxy-D-ribose 1-phosphate. Thymidine + Orthophosphate <=> Thymine + 2-Deoxy-D-ribose 1-phosphate (R01570, EC 2.4.2.2). Catalysed by pyrimidine-nucleoside phosphorylase: OPIT5_25560; purine/pyrimidine-nucleoside phosphorylase: OPIT5_26045.
* dTTP => dTMP. dTTP + H2O <=> dTMP + Diphosphate (R11323, EC 3.6.1.-). Catalysed by nucleoside triphosphate pyrophosphatase: OPIT5_20680.
* UTP => UMP. UTP + H2O <=> UMP + Diphosphate (R00662, EC 3.6.1.-). Catalysed by nucleoside triphosphate pyrophosphatase: OPIT5_20680.
* UTP => dUTP. UTP + Formate <=> dUTP + CO2 + H2O (R11635, EC 1.1.98.6). Catalysed by ribonucleoside-triphosphate reductase (formate): OPIT5_02940.
* CTP => CMP. CTP + H2O <=> CMP + Diphosphate (R00515, EC 3.6.1.-). Catalysed by nucleoside triphosphate pyrophosphatase: OPIT5_20680.
* Cytosine => Uracil. Cytosine + H2O <=> Uracil + Ammonia (R00974, EC 3.5.4.1). Catalysed by cytosine/creatinine deaminase: OPIT5_10940.
* Cytosine <=> Cytidine. Cytidine + Orthophosphate <=> Cytosine + alpha-D-Ribose 1-phosphate (R02296, EC 2.4.2.2). Catalysed by pyrimidine-nucleoside phosphorylase: OPIT5_25560; purine/pyrimidine-nucleoside phosphorylase: OPIT5_26045.
* CMP => Cytidine. CMP + H2O <=> Cytidine + Orthophosphate (R00511, EC 3.1.3.5). Catalysed by 5'/3'-nucleotidase: OPIT5_17005.
* CMP <=> CDP. ATP + CMP <=> ADP + CDP (R00512, EC 2.7.4.25). Catalysed by CMP/dCMP kinase: OPIT5_01490.
* dCMP => dUMP. dCMP + H2O <=> dUMP + Ammonia (R01663, EC 3.5.4.12). Catalysed by dCMP deaminase: OPIT5_00615.
* dCMP => Deoxycytidine. dCMP + H2O <=> Deoxycytidine + Orthophosphate (R01664, EC 3.1.3.5). Catalysed by 5'/3'-nucleotidase: OPIT5_17005.
* dCMP <=> dCDP. ATP + dCMP <=> ADP + dCDP (R01665, EC 2.7.4.25). Catalysed by CMP/dCMP kinase: OPIT5_01490.
* 2'-Deoxy-5-hydroxymethylcytidine-5'-diphosphate => 2'-Deoxy-5-hydroxymethylcytidine-5'-triphosphate. 2'-Deoxy-5-hydroxymethylcytidine-5'-diphosphate + ATP <=> 2'-Deoxy-5-hydroxymethylcytidine-5'-triphosphate + ADP (R00139, EC 2.7.4.6). Catalysed by nucleoside-diphosphate kinase: OPIT5_30690.
* CTP => dCTP. CTP + Formate <=> dCTP + CO2 + H2O (R11636, EC 1.1.98.6). Catalysed by ribonucleoside-triphosphate reductase (formate): OPIT5_02940.
* 5-Methylcytosine => Thymine. 5-Methylcytosine + H2O <=> Thymine + Ammonia (R01411, EC 3.5.4.1). Catalysed by cytosine/creatinine deaminase: OPIT5_10940.
* 2',3'-Cyclic UMP => 3'-UMP. 2',3'-Cyclic UMP + H2O <=> 3'-UMP (R03538, EC 3.1.4.16). Catalysed by 2',3'-cyclic-nucleotide 2'-phosphodiesterase: OPIT5_04500.
* 3'-UMP => Uridine. 3'-UMP + H2O <=> Uridine + Orthophosphate (R01877, EC 3.1.3.6). Catalysed by 5'/3'-nucleotidase: OPIT5_17005.
* 2',3'-Cyclic CMP => 3'-CMP. 2',3'-Cyclic CMP + H2O <=> 3'-CMP (R03929, EC 3.1.4.16). Catalysed by 2',3'-cyclic-nucleotide 2'-phosphodiesterase: OPIT5_04500.
* 3'-CMP => Cytidine. 3'-CMP + H2O <=> Cytidine + Orthophosphate (R02370, EC 3.1.3.6). Catalysed by 5'/3'-nucleotidase: OPIT5_17005.

The pathway described above: Pyrimidine metabolism - Opitutaceae bacterium TAV5
KEGG pathway obt00240
Class: Metabolism > Nucleotide metabolism

Modules complete in this genome:
* Pyrimidine ribonucleotide biosynthesis, UMP => UDP/UTP,CDP/CTP (M00052)
* Deoxyribonucleotide biosynthesis, ADP/GDP/CDP/UDP => dATP/dGTP/dCTP/dUTP (M00053)
